EMBL GEMs Duganella sacchari Sac 22: genome-scale metabolic model of Duganella sacchari Sac 22
Built automatically with CarveMe from the RefSeq genome (Machado et al. 2018, PMID 30192979).

The model has 1974 reactions, 1382 metabolites and 1011 genes. Metabolites by compartment: cytosol 925, periplasm 262, extracellular space 195.
The model file names no subsystems; reactions are grouped by the subsystem or pathway that their identifiers have in BiGG, VMH, KEGG or MetaCyc, so a group may be only a fragment of its pathway.

Subsystems (reactions, genes):
- Exchange and demand reactions: 198, 0
- Transport, Inner Membrane: 169, 102
- Glycerophospholipid metabolism: 168, 21
- Cofactor and Prosthetic Group Biosynthesis: 138, 126
- Cell Envelope Biosynthesis: 118, 50
- Nucleotide Salvage Pathway: 115, 83
- Transport, Outer Membrane Porin: 101, 6
- Alternate Carbon Metabolism: 87, 96
- Transport: 87, 63
- Membrane Lipid Metabolism: 52, 41
- Lipopolysaccharide Biosynthesis / Recycling: 40, 27
- Inorganic Ion Transport and Metabolism: 40, 35
- Arginine and proline metabolism: 37, 36
- Murein Recycling: 32, 23
- Transport, extracellular: 32, 20
- Transport, Outer Membrane: 28, 9
- Oxidative Phosphorylation: 26, 39
- Purine and Pyrimidine Biosynthesis: 25, 25
- PHAs Metabolism: 24, 2
- Tyrosine, Tryptophan, and Phenylalanine Metabolism: 21, 27
- Reactions with no subsystem: 20, 14
- Valine, leucine, and isoleucine metabolism: 19, 17
- Glycolysis / Gluconeogenesis: 15, 23
- Histidine metabolism: 15, 20
- Pyruvate metabolism: 14, 15
- Methionine Metabolism: 14, 18
- Folate Metabolism: 14, 15
- Threonine and Lysine Metabolism: 13, 22
- Carbohydrates and related molecules: 12, 8
- Murein Biosynthesis: 12, 9
- Citric Acid Cycle: 12, 15
- Cysteine Metabolism: 12, 20
- Pentose phosphate pathway: 11, 10
- Membrane Metabolism: 10, 4
- Glycine and Serine Metabolism: 9, 12
- Alanine and Aspartate Metabolism: 8, 14
- Lysine metabolism: 8, 5
- Tyrosine metabolism: 7, 4
- Phosphate and sulfur: 7, 1
- Amino acids and related molecules: 7, 3
- Anaplerotic Reactions: 7, 8
- Lipids: 6, 5
- Vitamins and Cofactor Biosynthesis: 6, 4
- Nitrogen metabolism: 6, 6
- Glutamate metabolism: 6, 8
- Nucleotides and nucleic acids: 5, 2
- 4 hydroxyphenylacetate catabolism: 5, 3
- Aromatic Compounds Degradation, Toluene Pathway: 5, 4
- Aromatic Compound degradation: 5, 2
- Valine, leucine and isoleucine degradation: 5, 4
- Sulfur metabolism: 4, 5
- Methylglyoxal Metabolism: 4, 8
- Putative Transporters: 4, 3
- Fatty acid activation: 4, 3
- Glycine, serine, alanine, and threonine metabolism: 4, 5
- NAD Metabolism: 4, 2
- Aromatic Acid Breakdown: 3, 4
- Fatty Acid Degradation: 3, 5
- Riboflavin metabolism: 3, 4
- Butanoate metabolism: 3, 2
- Amino Acid Metabolism: 3, 4
- Glycine, serine and threonine metabolism: 3, 1
- Starch and sucrose metabolism: 3, 3
- Other Amino Acid Metabolism: 3, 3
- Nucleotides: 3, 3
- Pyrimidine metabolism: 3, 3
- Pyrimidine catabolism: 3, 2
- Fatty Acid Metabolism: 3, 2
- Fructose and mannose metabolism: 3, 3
- Central Metabolism: 3, 5
- Glyoxylate and dicarboxylate metabolism: 3, 8
- Glyoxylate Metabolism: 3, 2
- Mannan Metabolism: 3, 1
- Purine synthesis: 2, 1
- TCA cycle: 2, 3
- Glycerolipid metabolism: 2, 5
- Tryptophan metabolism: 2, 7
- cyanophycin metabolism: 2, 2
- Folate biosynthesis: 2, 1
- Membrane bioenergetics: 2, 0
- Glucan Metabolism: 2, 2
- Glutathione metabolism: 2, 3
- Laminarine Metabolism: 2, 2
- Biomass and maintenance functions: 2, 4
- Gluconeogenesis: 2, 2
- Respiration: 2, 2
- Glycogen and sucrose metabolism: 2, 1
- Xylan Metabolism: 2, 1
- Benzoate degradation: 1, 3
- Urea cycle and metabolism of amino groups: 1, 1
- Pyruvate Met: 1, 1
- Thiamine metabolism: 1, 0
- Coenzymes and prosthetic groups: 1, 0
- Purine metabolism (De novo): 1, 2
- IMP Biosynthesis: 1, 2
- Redox Metabolism: 1, 3
- Cellulose Metabolism: 1, 1
- Transport, ABC system: 1, 0
- Alternate Carbon and Nitrogen source, Amines and Polyamines Metabolism: 1, 1
- Phenylacetyl-CoA pathway: 1, 3
- Tetrahydrobiopterin: 1, 1
- Fatty acid synthesis: 1, 0
- Methane metabolism: 1, 5
- Photosynthesis: 1, 0
- Galactose metabolism: 1, 0
- Calvin cycle/Pentose phosphate pathway: 1, 1
- Terpenoid backbone biosynthesis: 1, 1
- Anaplerotic Pathway: 1, 0
- Polyprenyl Metabolism: 1, 1
- 1 2 Propanediol Catabolism: 1, 1
- Inositol Metabolism: 1, 1
- Propanoate metabolism: 1, 2
- Energy Metabolism: 1, 1
- Other: 1, 0
- Phenylalanine metabolism: 1, 5
- Homogentisate Pathway: 1, 1
- Vitamin B6 metabolism: 1, 2
- Pyridoxine Metabolism: 1, 1
- Alternate Carbon source: 1, 0
- Secondary transporters: 1, 1
- Oxidoreduction of electron transfer metabolites: 1, 1
- SUCC transport: 1, 1
- Cofactor and Prosthetic Group Metabolism: 1, 5
- UREA CYCLE: 1, 3

Biomass reaction Biomass reaction: 0.000215957 10-Formyltetrahydrofolate + 0.497466 L-Alanine + 0.000215957 S-Adenosyl-L-methionine + 0.286451 L-Arginine + 0.233442 L-Asparagine + 0.233442 L-Aspartate + 52.4155 ATP + 0.00504062 Calcium + 0.00504062 Chloride + 0.000557809 Coenzyme A + 9.68419e-05 Co2+ + 0.129292 CTP + 0.000686609 Cu2+ + 0.0886878 L-Cysteine + 0.0253397 DATP + 0.0261638 DCTP + 0.0261638 DGTP + 0.0253397 DTTP + 0.000215957 Flavin adenine dinucleotide oxidized + 0.00650293 Fe2+ + 0.00756142 Fe3+ + 0.254849 L-Glutamine + 0.254849 L-Glutamate + 0.59329 Glycine + 0.208303 GTP + 47.0666 H2O + 0.0917461 L-Histidine + 0.281354 L-Isoleucine + 0.189029 Potassium + 0.436303 L-Leucine + 0.332324 L-Lysine + 0.148832 L-Methionine + 0.00840103 Magnesium + 0.000215957 5,10-Methylenetetrahydrofolate + 0.000669178 Mn2+ + 9.68419e-05 Menaquinol 8 + 0.00177318 Nicotinamide adenine dinucleotide + 0.000432883 Nicotinamide adenine dinucleotide phosphate + 0.179414 L-Phenylalanine + 0.214074 L-Proline + 0.000215957 Pyridoxal 5'-phosphate + 0.000215957 Riboflavin + 0.208977 L-Serine + 0.004201 Sulfate + 0.000215957 5,6,7,8-Tetrahydrofolate + 0.000215957 Thiamine diphosphate + 0.245675 L-Threonine + 0.0550478 L-Tryptophan + 0.133541 L-Tyrosine + 0.0968419 Undecaprenyl-diphospho-N-acetylmuramoyl-(N-acetylglucosamine)-L-ala-D-glu-meso-2,6-diaminopimeloyl-D-ala-D-ala + 0.139553 UTP + 0.409798 L-Valine + 0.000330231 Zinc => 52.2462 ADP + 52.2462 H+ + 52.242 Phosphate + 0.749462 Diphosphate